# Protein homeostasis > ubiquitin-proteasome system > ubiquitin-fold protein deconjugation > ubiquitin deconjugation > UBP deubiquitinase activities > deubiquitinase (UBP23)

Organism: Zea mays
Source: MapMan bin assignment (PLAZA 5.0)

Genes assigned to this bin (1):
- LOC103637980 (ubiquitin carboxyl-terminal hydrolase 23)

Identifier: 19.2.3.1.1.8
Parent bin: Protein homeostasis > ubiquitin-proteasome system > ubiquitin-fold protein deconjugation > ubiquitin deconjugation > UBP deubiquitinase activities
